2759694.3 (emmamglass/bacterialvaginosis_interactions): Glycine, serine and threonine metabolism
Organism: Gardnerella massiliensis
11 reactions and 11 genes.
The model file names no subsystems; reactions are grouped by the subsystem or pathway that their identifiers have in BiGG, VMH, KEGG or MetaCyc, so a group may be only a fragment of its pathway.
Identifiers like gva:HMPREF0424_1231 are KEGG genes, often of other species, which seem to stand in for this genome's matching genes.

reaction | equation | compartment | EC | gene rule | PMID
rxn27933_c: Homoserine Dehydrogenase | L-Homoserine + NAD ⇌ NADH + H+ + L-Aspartate4-semialdehyde | cytosol | 1.1.1.3 | gva:HMPREF0424_1231 | -
rxn33374_c: Aspartate-Semialdehyde Dehydrogenase | NADPH + 4-Phospho-L-aspartate + H+ ⇌ NADP + L-Aspartate4-semialdehyde + Phosphate | cytosol | 1.2.1.11 | kci:CKCE_0405 or gva:HMPREF0424_0130 | -
rxn27932_c: Homoserine Dehydrogenase | NADP + L-Homoserine ⇌ NADPH + H+ + L-Aspartate4-semialdehyde | cytosol | 1.1.1.3 | gva:HMPREF0424_1231 | -
rxn38153_c: ATP:L-homoserine O-phosphotransferase | ATP + L-Homoserine → O-Phospho-L-homoserine + ADP + H+ | cytosol | 2.7.1.39 | gva:HMPREF0424_1230 | -
rxn31088_c: O-Phospho-L-homoserine phospho-lyase (adding water) | H2O + O-Phospho-L-homoserine → L-Threonine + Phosphate | cytosol | 4.2.3.1, 4.2.99.2 | gva:HMPREF0424_1019 | -
rxn01142_c: Creatine amidinohydrolase | Creatine + H2O → Urea + Sarcosine | cytosol | 3.5.3.3 | bph:Bphy_6284 | -
rxn27724_c: Aspartate Kinase | ATP + L-Aspartate ⇌ ADP + 4-Phospho-L-aspartate | cytosol | 2.7.2.4 | gvg:HMPREF0421_20042 or blo:BL0493 | -
rxn30983_c: L-O-Phosphoserine phosphohydrolase | phosphoserine + H2O → Phosphate + L-Serine | cytosol | 3.1.3.3 | gva:HMPREF0424_0898 | -
rxn38130_c: 5,10-Methylenetetrahydrofolate:glycine hydroxymethyltransferase | L-Serine + Tetrahydrofolate ⇌ Glycine + H2O + 5-10-Methylenetetrahydrofolate | cytosol | 2.1.2.1 | emt:CPZ25_004365 | -
rxn32961_c: L-Serine Ammonia-Lyase | L-Serine → NH3 + Pyruvate | cytosol | 4.2.1.13, 4.3.1.17, 4.3.1.19 | gva:HMPREF0424_0569 | -
rxn01964_c: L-Serine Hydro-Lyase [Adding 1-C-(Indol-3-Yl)Glycerol 3-Phosphate; L-Tryptophan And Glyceraldehyde-3-Phosphate-Forming] | Indoleglycerol phosphate + L-Serine ⇌ H2O + L-Tryptophan + Glyceraldehyde3-phosphate | cytosol | 4.2.1.20 | - | -

Genes: kci:CKCE_0405, gva:HMPREF0424_0130, gva:HMPREF0424_1231, gva:HMPREF0424_1230, emt:CPZ25_004365, bph:Bphy_6284, gva:HMPREF0424_1019, gvg:HMPREF0421_20042, blo:BL0493, gva:HMPREF0424_0569, gva:HMPREF0424_0898